Lipopolysaccharide biosynthesis in Lebetimonas natsushimae

Class: Bacterial outer membrane biogenesis. Proteins placed by automatic annotation (unreviewed entries).

Member: 3-deoxy-8-phosphooctulonate synthase (EC 2.5.1.55). Genes: kdsA (LNAT_P0051, A0A292YB55)
  D-arabinose 5-phosphate + phosphoenolpyruvate + H2O = 3-deoxy-alpha-D-manno-2-octulosonate-8-phosphate + phosphate [RHEA:14053]
